# Protein modification > phosphorylation > TKL protein kinase superfamily > G-Lectin protein kinase families

Organism: Oryza brachyantha
Source: MapMan bin assignment (PLAZA 5.0)

Protein modification > phosphorylation > TKL protein kinase superfamily > G-Lectin protein kinase families > protein kinase (SD-1) (29):
- LOC102699634 (G-type lectin S-receptor-like serine/threonine-protein kinase B120)
- LOC102701727 (G-type lectin S-receptor-like serine/threonine-protein kinase At2g19130)
- LOC102702009 (G-type lectin S-receptor-like serine/threonine-protein kinase At2g19130)
- LOC102707391 (G-type lectin S-receptor-like serine/threonine-protein kinase At2g19130)
- LOC102707792 (G-type lectin S-receptor-like serine/threonine-protein kinase B120)
- LOC102707860 (G-type lectin S-receptor-like serine/threonine-protein kinase At2g19130)
- LOC102711314 (receptor-like serine/threonine-protein kinase SD1-8)
- LOC102712742 (G-type lectin S-receptor-like serine/threonine-protein kinase B120)
- LOC102716865 (G-type lectin S-receptor-like serine/threonine-protein kinase B120)
- LOC102718686 (G-type lectin S-receptor-like serine/threonine-protein kinase At2g19130)
- LOC102718954 (G-type lectin S-receptor-like serine/threonine-protein kinase At2g19130)
- LOC102719103 (G-type lectin S-receptor-like serine/threonine-protein kinase B120)
- LOC102719548 (G-type lectin S-receptor-like serine/threonine-protein kinase At2g19130)
- LOC102719664 (receptor-like serine/threonine-protein kinase SD1-8)
- LOC102720005 (G-type lectin S-receptor-like serine/threonine-protein kinase At2g19130)
- OB03G31090
- OB04G11740
- OB04G19590
- OB04G19600
- OB04G33280
- OB04G33340
- OB05G14320
- OB07G23880
- OB08G12970
- OB09G25440
- OB09G25450
- OB09G25470
- OB09G25490
- OB09G25500

Protein modification > phosphorylation > TKL protein kinase superfamily > G-Lectin protein kinase families > protein kinase (SD-2) (33):
LOC102699727 LOC102700002 LOC102700569 LOC102700843 LOC102701727 LOC102702009 LOC102703313 LOC102705419 LOC102707391 LOC102709184 LOC102711443 LOC102711707 LOC102715720 LOC102716697 LOC102718227 LOC102719759 LOC102720785 LOC102722308 LOC107305461 OB01G12250 OB01G28630 OB01G33570 OB01G35110 OB01G35170 OB01G48480
OB02G18820 OB04G11740 OB04G34880 OB04G34890 OB06G12530 OB06G14010 OB06G23600 OB07G24020

Identifier: 18.4.1.24
Parent bin: Protein modification > phosphorylation > TKL protein kinase superfamily
Child terms with annotated genes: Protein modification > phosphorylation > TKL protein kinase superfamily > G-Lectin protein kinase families > protein kinase (SD-1) (29); Protein modification > phosphorylation > TKL protein kinase superfamily > G-Lectin protein kinase families > protein kinase (SD-2) (33)
